EMBL GEMs Oceanibacterium hippocampi CECT 7691: Citric Acid Cycle
Organism: Oceanibacterium hippocampi CECT 7691
11 reactions and 16 genes.
The model file names no subsystems; reactions are grouped by the subsystem or pathway that their identifiers have in BiGG, VMH, KEGG or MetaCyc, so a group may be only a fragment of its pathway.

- CoA + S Succinyldihydrolipoamide -> Succinyl-CoA + Dihydrolipoamide in the cytosol. Oxoglutarate dehydrogenase (dihydrolipoamide S-succinyltransferase) (EC 2.3.1.61), encoded by WP_085881604.1.
- ATP + CoA + Succinate <-> ADP + Phosphate + Succinyl-CoA in the cytosol. Succinyl-CoA synthetase (ADP-forming) (EC 6.2.1.5), encoded by (WP_085881606.1 and WP_085881607.1) or (WP_085881606.1 and WP_085883256.1) or (WP_085883255.1 and WP_085883256.1).
- Fumarate + H2O <-> L-Malate in the cytosol. Fumarase (EC 4.2.1.2), encoded by WP_085884621.1 or WP_085884622.1.
- L-Malate + NAD+ <-> H+ + NADH + Oxaloacetate in the cytosol. Malate dehydrogenase (EC 1.1.1.37), encoded by WP_085881608.1.
- Acetyl-CoA + H2O + Oxaloacetate -> Citrate + CoA + H+ in the cytosol. Citrate synthase (EC 2.3.3.3), encoded by WP_085883662.1 or WP_085883730.1 or WP_085883731.1.
- Citrate <-> Isocitrate in the cytosol. Aconitase (EC 4.2.1.3), encoded by WP_085881644.1.
- Cis-Aconitate + H2O <-> Isocitrate in the cytosol. Aconitase (half-reaction B, Isocitrate hydro-lyase) (EC 4.2.1.3), encoded by WP_085881644.1.
- Isocitrate + NADP+ <-> 2-Oxoglutarate + CO2 + NADPH in the cytosol. Isocitrate dehydrogenase (NADP) (EC 1.1.1.42), encoded by WP_085885547.1.
- 2-Oxoglutarate + CoA + NAD+ -> CO2 + NADH + Succinyl-CoA in the cytosol. 2-Oxogluterate dehydrogenase (EC 2.3.1.61), encoded by WP_085881604.1 and WP_085881605.1 and WP_085882046.1.
- Citrate <-> Cis-Aconitate + H2O in the cytosol. Aconitase (half-reaction A, Citrate hydro-lyase) (EC 4.2.1.3), encoded by WP_085881644.1.
- Citrate -> Acetate + Oxaloacetate in the cytosol. Citrate lyase (EC 4.1.3.6), encoded by WP_085883200.1.

Genes: WP_085881644.1, WP_085881604.1, WP_085881605.1, WP_085882046.1, WP_085883200.1, WP_085883662.1, WP_085883730.1, WP_085883731.1, WP_085884621.1, WP_085884622.1, WP_085885547.1, WP_085881608.1, WP_085881606.1, WP_085881607.1, WP_085883256.1, WP_085883255.1